A KEGG organism pathway
Organism: Plautia stali symbiont (Prokaryotes > Bacteria > Enterobacteria > unclassified Enterobacteriaceae)
Genes are placed on KEGG's reference pathway by orthology. The organism may not use every step.
Only part of this genome's gene assignments is listed here.

Reactions:
L-Glutamate => L-Glutamyl 5-phosphate. ATP + L-Glutamate <=> ADP + L-Glutamyl 5-phosphate (R00239, EC 2.7.2.11). Catalysed by glutamate 5-kinase: E05_47440.
L-Glutamyl 5-phosphate => L-Glutamate 5-semialdehyde. L-Glutamate 5-semialdehyde + Orthophosphate + NADP+ <=> L-Glutamyl 5-phosphate + NADPH + H+ (R03313, EC 1.2.1.41). Catalysed by glutamate-5-semialdehyde dehydrogenase: E05_47830.

The pathway described above: Carbapenem biosynthesis - Plautia stali symbiont
KEGG pathway psts00332
Class: Metabolism > Biosynthesis of other secondary metabolites
